Sulfur metabolism - Acidianus manzaensis
KEGG pathway aman00920
Organism: Acidianus manzaensis (Prokaryotes > Archaea > Thermoproteota > Acidianus)
Genes are placed on KEGG's reference pathway by orthology. The organism may not use every step.
Class: Metabolism > Energy metabolism

## Sulfur oxidation, tetrathionate intermediate (S4I) pathway, thiosulfate => sulfur + sulfate + thiosulfate (module M00984, complete in this genome)
1. Thiosulfate => Tetrathionate. 2 Thiosulfate + Decylubiquinone <=> Tetrathionate + Decylubiquinol (R07177, EC 1.8.5.2). Catalysed by thiosulfate dehydrogenase (quinone) small subunit: B6F84_03660, B6F84_04265; thiosulfate dehydrogenase (quinone) large subunit: B6F84_03655, B6F84_04270.
2. Tetrathionate => Sulfur + Thiosulfate + Sulfate. Tetrathionate + H2O <=> Thiosulfate + Sulfur + Sulfate + H+ (R13400, EC 3.12.1.-). Catalysed by tetrathionate hydrolase: B6F84_03900.

## Further reactions
Sulfate <=> Adenylyl sulfate. ATP + Sulfate <=> Diphosphate + Adenylyl sulfate (R00529, EC 2.7.7.4). Catalysed by sulfate adenylyltransferase: B6F84_05330.
3'-Phosphoadenylyl sulfate => Sulfite. Thioredoxin + 3'-Phosphoadenylyl sulfate <=> Thioredoxin disulfide + Sulfite + Adenosine 3',5'-bisphosphate (R02021, EC 1.8.4.8). Catalysed by phosphoadenosine phosphosulfate reductase: B6F84_05335.
Sulfur => Hydrogen sulfide. Sulfur + Reduced acceptor <=> Hydrogen sulfide + Acceptor (R03533). Catalysed by sulfur reductase molybdopterin subunit: B6F84_04275; sulfur reductase FeS subunit: B6F84_04280; sulfur reductase membrane anchor: B6F84_04285.
O-Succinyl-L-homoserine + Hydrogen sulfide => Succinate + L-Homocysteine. O-Succinyl-L-homoserine + Hydrogen sulfide <=> L-Homocysteine + Succinate (R01288, EC 2.5.1.48). Catalysed by cystathionine gamma-synthase: B6F84_03270.
Hydrogen sulfide => Polysulfide. n Hydrogen sulfide + n Quinone <=> Polysulfide + n Hydroquinone (R10152, EC 1.8.5.4). Catalysed by sulfide:quinone oxidoreductase: B6F84_02115, B6F84_03775, B6F84_05835, B6F84_06235, B6F84_09120, B6F84_12150.
Methanethiol => Hydrogen sulfide. Methanethiol + Oxygen + H2O <=> Hydrogen sulfide + Formaldehyde + Hydrogen peroxide (R01851, EC 1.8.3.4). Catalysed by methanethiol oxidase: B6F84_00585.
Sulfur => Hydrogen sulfide + Sulfite. 4 Sulfur + 4 H2O + Oxygen <=> 2 Hydrogen sulfide + 2 Sulfite (R07365, EC 1.13.11.55). Catalysed by sulfur oxygenase/reductase: B6F84_12165.
Sulfur => Hydrogen sulfide. Hydrogen sulfide + NAD+ <=> Sulfur + NADH + H+ (R10419, EC 1.8.1.18). Catalysed by CoA-dependent NAD(P)H sulfur oxidoreductase: B6F84_06115.
Sulfur => Hydrogen sulfide. Hydrogen sulfide + NADP+ <=> Sulfur + NADPH + H+ (R10438, EC 1.8.1.18). Catalysed by CoA-dependent NAD(P)H sulfur oxidoreductase: B6F84_06115.
Methanesulfonic acid => Sulfite. Methanesulfonic acid + NADH + H+ + Oxygen <=> Formaldehyde + NAD+ + Sulfite + H2O (R09513, EC 1.14.13.111). Catalysed by toluene monooxygenase system ferredoxin subunit: B6F84_00800.

## Modules complete in this genome
Sulfur oxidation, tetrathionate intermediate (S4I) pathway, thiosulfate => sulfur + sulfate + thiosulfate (M00984)
Sulfur reduction, sulfur => sulfide (M00986)
